A KEGG organism pathway
Organism: Prevotella herbatica (Prokaryotes > Bacteria > Bacteroidota > Prevotella)
The steps and any description are KEGG's general ones. This genome's genes are matched to them by orthology.

## Reactions
Cephalosporin C => Deacetylcephalosporin C. Cephalosporin C + H2O <=> Deacetylcephalosporin C + Acetate (R03062, EC 3.1.1.41). Catalysed by cephalosporin-C deacetylase: prwr041_10210.
Penicillin => Penicilloic acid. Penicillin + H2O <=> Penicilloic acid (R06363, EC 3.5.2.6). Catalysed by beta-lactamase class A: prwr041_09390.

The pathway described above: Penicillin and cephalosporin biosynthesis - Prevotella herbatica
KEGG pathway pher00311
Class: Metabolism > Biosynthesis of other secondary metabolites
